Organism: Thryothorus ludovicianus. Proteins placed by automatic annotation (unreviewed entries).

Sub-pathway: GDP-L-fucose from GDP-alpha-D-mannose
Step 2 of 2: GDP-L-fucose synthase (EC 1.1.1.271). Genes: Tsta3 (THRLUD_R13047, A0A7K7YGI2)
  GDP-beta-L-fucose + NADP(+) = GDP-4-dehydro-alpha-D-rhamnose + NADPH + H(+) [RHEA:18885]

Not placed at a step:
Other members. Genes: Gmds (THRLUD_R08698, A0A7K7Y7J0)

Pathway: GDP-L-fucose biosynthesis via de novo pathway (nucleotide-sugar biosynthesis) in Thryothorus ludovicianus.
